# Fatty acid degradation - Maylandia zebra (zebra mbuna)
KEGG pathway mze00071
Organism: Maylandia zebra (zebra mbuna) (Eukaryotes > Animals > Fishes > other Teleostei)
Genes are placed on KEGG's reference pathway by orthology. The organism may not use every step.
Class: Metabolism > Lipid metabolism

beta-Oxidation (module M00087, complete in this genome)
Step 1: Palmitoyl-CoA => trans-Hexadec-2-enoyl-CoA. Palmitoyl-CoA + FAD <=> trans-Hexadec-2-enoyl-CoA + FADH2 (R01279, EC 1.3.3.6, 1.3.8.7, 1.3.8.8, 1.3.8.9). Catalysed by acyl-CoA oxidase: acox3 (101477744), acox1 (101471122); acyl-CoA dehydrogenase: acadm (101473542); long-chain-acyl-CoA dehydrogenase: acadl (101469415); very long chain acyl-CoA dehydrogenase: acadvl (101472773).
Step 2: trans-Hexadec-2-enoyl-CoA <=> (S)-3-Hydroxyhexadecanoyl-CoA. (S)-3-Hydroxyhexadecanoyl-CoA <=> trans-Hexadec-2-enoyl-CoA + H2O (R04738, EC 4.2.1.17). Catalysed by enoyl-CoA hydratase: echs1 (101487381); enoyl-CoA hydratase / 3-hydroxyacyl-CoA dehydrogenase / 3,2-trans-enoyl-CoA isomerase: ehhadh (101484421); enoyl-CoA hydratase / long-chain 3-hydroxyacyl-CoA dehydrogenase: hadhab (101468911), hadhaa (101473024).
Step 3: (S)-3-Hydroxyhexadecanoyl-CoA <=> 3-Oxopalmitoyl-CoA. (S)-3-Hydroxyhexadecanoyl-CoA + NAD+ <=> 3-Oxopalmitoyl-CoA + NADH + H+ (R04737, EC 1.1.1.211, 1.1.1.35). Catalysed by 3-hydroxyacyl-CoA dehydrogenase: hadh (101465947); enoyl-CoA hydratase / 3-hydroxyacyl-CoA dehydrogenase / 3,2-trans-enoyl-CoA isomerase: ehhadh; enoyl-CoA hydratase / long-chain 3-hydroxyacyl-CoA dehydrogenase: hadhab, hadhaa.
Step 4: 3-Oxopalmitoyl-CoA <=> Tetradecanoyl-CoA + Acetyl-CoA. Tetradecanoyl-CoA + Acetyl-CoA <=> CoA + 3-Oxopalmitoyl-CoA (R03991, EC 2.3.1.16). Catalysed by acetyl-CoA acyltransferase 2: acaa2 (101475921); acetyl-CoA acyltransferase: hadhb (101471466); acetyl-CoA acyltransferase 1: acaa1 (101465882).
Step 5: Tetradecanoyl-CoA => trans-Tetradec-2-enoyl-CoA. Tetradecanoyl-CoA + FAD <=> trans-Tetradec-2-enoyl-CoA + FADH2 (R03990, EC 1.3.3.6, 1.3.8.7, 1.3.8.8, 1.3.8.9). Catalysed by acyl-CoA oxidase: acox3, acox1; acyl-CoA dehydrogenase: acadm; long-chain-acyl-CoA dehydrogenase: acadl; very long chain acyl-CoA dehydrogenase: acadvl.
Step 6: trans-Tetradec-2-enoyl-CoA <=> (S)-3-Hydroxytetradecanoyl-CoA. (S)-3-Hydroxytetradecanoyl-CoA <=> trans-Tetradec-2-enoyl-CoA + H2O (R04740, EC 4.2.1.17). Catalysed by enoyl-CoA hydratase: echs1; enoyl-CoA hydratase / 3-hydroxyacyl-CoA dehydrogenase / 3,2-trans-enoyl-CoA isomerase: ehhadh; enoyl-CoA hydratase / long-chain 3-hydroxyacyl-CoA dehydrogenase: hadhab, hadhaa.
Step 7: (S)-3-Hydroxytetradecanoyl-CoA <=> 3-Oxotetradecanoyl-CoA. (S)-3-Hydroxytetradecanoyl-CoA + NAD+ <=> 3-Oxotetradecanoyl-CoA + NADH (R04739, EC 1.1.1.211, 1.1.1.35). Catalysed by 3-hydroxyacyl-CoA dehydrogenase: hadh; enoyl-CoA hydratase / 3-hydroxyacyl-CoA dehydrogenase / 3,2-trans-enoyl-CoA isomerase: ehhadh; enoyl-CoA hydratase / long-chain 3-hydroxyacyl-CoA dehydrogenase: hadhab, hadhaa.
Step 8: 3-Oxotetradecanoyl-CoA <=> Lauroyl-CoA + Acetyl-CoA. Lauroyl-CoA + Acetyl-CoA <=> CoA + 3-Oxotetradecanoyl-CoA (R03858, EC 2.3.1.16). Catalysed by acetyl-CoA acyltransferase 2: acaa2; acetyl-CoA acyltransferase: hadhb; acetyl-CoA acyltransferase 1: acaa1.
Step 9: Lauroyl-CoA => 2-trans-Dodecenoyl-CoA. Lauroyl-CoA + FAD <=> 2-trans-Dodecenoyl-CoA + FADH2 (R03857, EC 1.3.3.6, 1.3.8.7, 1.3.8.8). Catalysed by acyl-CoA oxidase: acox3, acox1; acyl-CoA dehydrogenase: acadm; long-chain-acyl-CoA dehydrogenase: acadl.
Step 10: 2-trans-Dodecenoyl-CoA <=> (S)-3-Hydroxydodecanoyl-CoA. (S)-3-Hydroxydodecanoyl-CoA <=> 2-trans-Dodecenoyl-CoA + H2O (R04170, EC 4.2.1.17). Catalysed by enoyl-CoA hydratase: echs1; enoyl-CoA hydratase / 3-hydroxyacyl-CoA dehydrogenase / 3,2-trans-enoyl-CoA isomerase: ehhadh; enoyl-CoA hydratase / long-chain 3-hydroxyacyl-CoA dehydrogenase: hadhab, hadhaa.
Step 11: (S)-3-Hydroxydodecanoyl-CoA <=> 3-Oxododecanoyl-CoA. (S)-3-Hydroxydodecanoyl-CoA + NAD+ <=> 3-Oxododecanoyl-CoA + NADH + H+ (R04741, EC 1.1.1.211, 1.1.1.35). Catalysed by 3-hydroxyacyl-CoA dehydrogenase: hadh; enoyl-CoA hydratase / 3-hydroxyacyl-CoA dehydrogenase / 3,2-trans-enoyl-CoA isomerase: ehhadh; enoyl-CoA hydratase / long-chain 3-hydroxyacyl-CoA dehydrogenase: hadhab, hadhaa.
Step 12: 3-Oxododecanoyl-CoA <=> Decanoyl-CoA + Acetyl-CoA. Decanoyl-CoA + Acetyl-CoA <=> CoA + 3-Oxododecanoyl-CoA (R04742, EC 2.3.1.16). Catalysed by acetyl-CoA acyltransferase 2: acaa2; acetyl-CoA acyltransferase: hadhb; acetyl-CoA acyltransferase 1: acaa1.
Step 13: Decanoyl-CoA => trans-Dec-2-enoyl-CoA. Decanoyl-CoA + FAD <=> trans-Dec-2-enoyl-CoA + FADH2 (R04754, EC 1.3.3.6, 1.3.8.7, 1.3.8.8). Catalysed by acyl-CoA oxidase: acox3, acox1; acyl-CoA dehydrogenase: acadm; long-chain-acyl-CoA dehydrogenase: acadl.
Step 14: trans-Dec-2-enoyl-CoA <=> (S)-Hydroxydecanoyl-CoA. (S)-Hydroxydecanoyl-CoA <=> trans-Dec-2-enoyl-CoA + H2O (R04744, EC 4.2.1.17). Catalysed by enoyl-CoA hydratase: echs1; enoyl-CoA hydratase / 3-hydroxyacyl-CoA dehydrogenase / 3,2-trans-enoyl-CoA isomerase: ehhadh; enoyl-CoA hydratase / long-chain 3-hydroxyacyl-CoA dehydrogenase: hadhab, hadhaa.
Step 15: (S)-Hydroxydecanoyl-CoA <=> 3-Oxodecanoyl-CoA. (S)-Hydroxydecanoyl-CoA + NAD+ <=> 3-Oxodecanoyl-CoA + NADH + H+ (R04743, EC 1.1.1.211, 1.1.1.35). Catalysed by 3-hydroxyacyl-CoA dehydrogenase: hadh; enoyl-CoA hydratase / 3-hydroxyacyl-CoA dehydrogenase / 3,2-trans-enoyl-CoA isomerase: ehhadh; enoyl-CoA hydratase / long-chain 3-hydroxyacyl-CoA dehydrogenase: hadhab, hadhaa.
Step 16: 3-Oxodecanoyl-CoA <=> Octanoyl-CoA + Acetyl-CoA. Octanoyl-CoA + Acetyl-CoA <=> CoA + 3-Oxodecanoyl-CoA (R03778, EC 2.3.1.16). Catalysed by acetyl-CoA acyltransferase 2: acaa2; acetyl-CoA acyltransferase: hadhb; acetyl-CoA acyltransferase 1: acaa1.
Step 17: Octanoyl-CoA => trans-Oct-2-enoyl-CoA. Octanoyl-CoA + FAD <=> trans-Oct-2-enoyl-CoA + FADH2 (R03777, EC 1.3.3.6, 1.3.8.7, 1.3.8.8). Catalysed by acyl-CoA oxidase: acox3, acox1; acyl-CoA dehydrogenase: acadm; long-chain-acyl-CoA dehydrogenase: acadl.
Step 18: trans-Oct-2-enoyl-CoA <=> (S)-3-Hydroxyoctanoyl-CoA. (S)-3-Hydroxyoctanoyl-CoA <=> trans-Oct-2-enoyl-CoA + H2O (R04746, EC 4.2.1.17). Catalysed by enoyl-CoA hydratase: echs1; enoyl-CoA hydratase / 3-hydroxyacyl-CoA dehydrogenase / 3,2-trans-enoyl-CoA isomerase: ehhadh; enoyl-CoA hydratase / long-chain 3-hydroxyacyl-CoA dehydrogenase: hadhab, hadhaa.
Step 19: (S)-3-Hydroxyoctanoyl-CoA <=> 3-Oxooctanoyl-CoA. (S)-3-Hydroxyoctanoyl-CoA + NAD+ <=> 3-Oxooctanoyl-CoA + NADH + H+ (R04745, EC 1.1.1.211, 1.1.1.35). Catalysed by 3-hydroxyacyl-CoA dehydrogenase: hadh; enoyl-CoA hydratase / 3-hydroxyacyl-CoA dehydrogenase / 3,2-trans-enoyl-CoA isomerase: ehhadh; enoyl-CoA hydratase / long-chain 3-hydroxyacyl-CoA dehydrogenase: hadhab, hadhaa.
Step 20: 3-Oxooctanoyl-CoA <=> Hexanoyl-CoA + Acetyl-CoA. Hexanoyl-CoA + Acetyl-CoA <=> CoA + 3-Oxooctanoyl-CoA (R04747, EC 2.3.1.16). Catalysed by acetyl-CoA acyltransferase 2: acaa2; acetyl-CoA acyltransferase: hadhb; acetyl-CoA acyltransferase 1: acaa1.
Step 21: Hexanoyl-CoA => trans-Hex-2-enoyl-CoA. Hexanoyl-CoA + FAD <=> trans-Hex-2-enoyl-CoA + FADH2 (R04751, EC 1.3.3.6, 1.3.8.1, 1.3.8.5, 1.3.8.7, 1.3.8.8). Catalysed by acyl-CoA oxidase: acox3, acox1; butyryl-CoA dehydrogenase: acads (101477731); acyl-CoA dehydrogenase: acadm; long-chain-acyl-CoA dehydrogenase: acadl; short-chain 2-methylacyl-CoA dehydrogenase: acadsb (101471898).
Step 22: trans-Hex-2-enoyl-CoA <=> (S)-Hydroxyhexanoyl-CoA. (S)-Hydroxyhexanoyl-CoA <=> trans-Hex-2-enoyl-CoA + H2O (R04749, EC 4.2.1.17). Catalysed by enoyl-CoA hydratase: echs1; enoyl-CoA hydratase / 3-hydroxyacyl-CoA dehydrogenase / 3,2-trans-enoyl-CoA isomerase: ehhadh; enoyl-CoA hydratase / long-chain 3-hydroxyacyl-CoA dehydrogenase: hadhab, hadhaa.
Step 23: (S)-Hydroxyhexanoyl-CoA <=> 3-Oxohexanoyl-CoA. (S)-Hydroxyhexanoyl-CoA + NAD+ <=> 3-Oxohexanoyl-CoA + NADH + H+ (R04748, EC 1.1.1.211, 1.1.1.35). Catalysed by 3-hydroxyacyl-CoA dehydrogenase: hadh; enoyl-CoA hydratase / 3-hydroxyacyl-CoA dehydrogenase / 3,2-trans-enoyl-CoA isomerase: ehhadh; enoyl-CoA hydratase / long-chain 3-hydroxyacyl-CoA dehydrogenase: hadhab, hadhaa.
Step 24: 3-Oxohexanoyl-CoA <=> Butanoyl-CoA + Acetyl-CoA. Acetyl-CoA + Butanoyl-CoA <=> CoA + 3-Oxohexanoyl-CoA (R01177, EC 2.3.1.16, 2.3.1.9). Catalysed by acetyl-CoA C-acetyltransferase: acat1 (101479361), acat2 (101479210); acetyl-CoA acyltransferase 2: acaa2; acetyl-CoA acyltransferase: hadhb; acetyl-CoA acyltransferase 1: acaa1.
Step 25: Butanoyl-CoA => Crotonoyl-CoA. Butanoyl-CoA + FAD <=> FADH2 + Crotonoyl-CoA (R01175, EC 1.3.3.6, 1.3.8.1, 1.3.8.7). Catalysed by acyl-CoA oxidase: acox3, acox1; butyryl-CoA dehydrogenase: acads; acyl-CoA dehydrogenase: acadm; short-chain 2-methylacyl-CoA dehydrogenase: acadsb.
Step 26: Crotonoyl-CoA <=> (S)-3-Hydroxybutanoyl-CoA. (S)-3-Hydroxybutanoyl-CoA <=> Crotonoyl-CoA + H2O (R03026, EC 4.2.1.17). Catalysed by enoyl-CoA hydratase: echs1; enoyl-CoA hydratase / 3-hydroxyacyl-CoA dehydrogenase / 3,2-trans-enoyl-CoA isomerase: ehhadh; enoyl-CoA hydratase / long-chain 3-hydroxyacyl-CoA dehydrogenase: hadhab, hadhaa.
Step 27: (S)-3-Hydroxybutanoyl-CoA <=> Acetoacetyl-CoA. (S)-3-Hydroxybutanoyl-CoA + NAD+ <=> Acetoacetyl-CoA + NADH + H+ (R01975, EC 1.1.1.35). Catalysed by 3-hydroxyacyl-CoA dehydrogenase: hadh; enoyl-CoA hydratase / 3-hydroxyacyl-CoA dehydrogenase / 3,2-trans-enoyl-CoA isomerase: ehhadh.
Step 28: Acetoacetyl-CoA <=> Acetyl-CoA. 2 Acetyl-CoA <=> CoA + Acetoacetyl-CoA (R00238, EC 2.3.1.16, 2.3.1.9). Catalysed by acetyl-CoA C-acetyltransferase: acat1, acat2; acetyl-CoA acyltransferase 2: acaa2; acetyl-CoA acyltransferase: hadhb; acetyl-CoA acyltransferase 1: acaa1.

Further reactions
  Hexadecanoic acid <=> Palmitoyl-CoA. ATP + Hexadecanoic acid + CoA <=> AMP + Palmitoyl-CoA + Diphosphate (R01280, EC 6.2.1.3). Catalysed by long-chain-fatty-acid---CoA ligase: 101487205, acsl2 (101470568), acsl5 (101464145), acsl3a (101472181), acsl6 (101466073), acsl4a (101471617), acsl3b (101463984), acsl1a (101481632), 112435133; long-chain-fatty-acid---CoA ligase: 101474583, acsbg2 (101469094), acsbg1 (101477283).
  L-Palmitoylcarnitine => Palmitoyl-CoA. Palmitoyl-CoA + L-Carnitine <=> CoA + L-Palmitoylcarnitine (R01923, EC 2.3.1.21). Catalysed by carnitine O-palmitoyltransferase 1, liver isoform: cpt1ab (101469965), 101464009, cpt1a2b (101480171), cpt1b (101481455); carnitine O-palmitoyltransferase 2: cpt2 (101474307).
  Glutaryl-CoA => Crotonoyl-CoA. Glutaryl-CoA + FAD <=> FADH2 + Crotonoyl-CoA + CO2 (R02487, EC 1.3.8.6). Catalysed by glutaryl-CoA dehydrogenase: gcdhb (101471797), gcdha (101479842).
  cis,cis-3,6-Dodecadienoyl-CoA <=> trans,cis-Lauro-2,6-dienoyl-CoA (R04756, EC 5.3.3.8). Catalysed by enoyl-CoA hydratase / 3-hydroxyacyl-CoA dehydrogenase / 3,2-trans-enoyl-CoA isomerase: ehhadh; Delta3-Delta2-enoyl-CoA isomerase: eci1 (101471569), 112432656; Delta3-Delta2-enoyl-CoA isomerase: eci2 (101479979).
  Primary alcohol <=> Aldehyde. Primary alcohol + NAD+ <=> Aldehyde + NADH + H+ (R00623, EC 1.1.1.1). Catalysed by S-(hydroxymethyl)glutathione dehydrogenase / alcohol dehydrogenase: 101487772, 101488040, 101463750, 101485738, 101485457, 101464246.
  Aldehyde <=> Fatty acid. Aldehyde + NAD+ + H2O <=> Fatty acid + NADH + H+ (R00631, EC 1.2.1.3). Catalysed by aldehyde dehydrogenase (NAD+): aldh16a1 (101470125), aldh2 (101468171), 101478333, 101478994, aldh3a2b (101479424); aldehyde dehydrogenase family 9 member A1: aldh9a1b (101480450), 101486789, 106676834; aldehyde dehydrogenase family 7 member A1: aldh7a1 (101482988).
  Fatty acid => omega-Hydroxy fatty acid. Fatty acid + Oxygen + [Reduced NADPH---hemoprotein reductase] <=> omega-Hydroxy fatty acid + [Oxidized NADPH---hemoprotein reductase] + H2O (R01348, EC 1.14.14.80). Catalysed by long-chain fatty acid omega-monooxygenase: cyp2u1 (101466232).

Compounds on the reference map, across all species
CoA; Acetyl-CoA; Aldehyde; Butanoyl-CoA; Palmitoyl-CoA; Fatty acid; Primary alcohol; Acyl-carrier protein; Hexadecanoic acid; Acetoacetyl-CoA; Reduced rubredoxin; Oxidized rubredoxin; Glutarate; Hexadecanal; Glutaryl-CoA; Long-chain fatty acid; 1-Hexadecanol; Crotonoyl-CoA; (S)-3-Hydroxybutanoyl-CoA; Alkane; Lauroyl-CoA; Octanoyl-CoA; Tetradecanoyl-CoA; L-Palmitoylcarnitine; 2-trans-Dodecenoyl-CoA; omega-Hydroxy fatty acid; (R)-3-Hydroxybutanoyl-CoA; alpha-Hydroxy fatty acid; (S)-3-Hydroxyhexadecanoyl-CoA; 3-Oxopalmitoyl-CoA; (S)-3-Hydroxytetradecanoyl-CoA; 3-Oxotetradecanoyl-CoA; (S)-3-Hydroxydodecanoyl-CoA; 3-Oxododecanoyl-CoA; (S)-Hydroxydecanoyl-CoA; 3-Oxodecanoyl-CoA; (S)-3-Hydroxyoctanoyl-CoA; 3-Oxooctanoyl-CoA; (S)-Hydroxyhexanoyl-CoA; 3-Oxohexanoyl-CoA; Hexanoyl-CoA; trans-Hex-2-enoyl-CoA; trans-Hexadec-2-enoyl-CoA; trans-Tetradec-2-enoyl-CoA; Decanoyl-CoA; trans-Dec-2-enoyl-CoA; trans-Oct-2-enoyl-CoA; trans,cis-Lauro-2,6-dienoyl-CoA; cis,cis-3,6-Dodecadienoyl-CoA; Long-chain acyl-[acyl-carrier protein]

Modules complete in this genome
  beta-Oxidation, acyl-CoA synthesis (M00086)
  beta-Oxidation (M00087)

Related pathways
  Citrate cycle (TCA cycle); Fatty acid biosynthesis; Fatty acid elongation; Glycerolipid metabolism; Glyoxylate and dicarboxylate metabolism; Butanoate metabolism
